Glutathione biosynthesis in Eptatretus burgeri

Class: Sulfur metabolism. Proteins placed by automatic annotation (unreviewed entries).

Sub-pathway: glutathione from L-cysteine and L-glutamate
Step 1 of 2: glutamate--cysteine ligase (EC 6.3.2.2). Genes: ENSEBUG00000015690.1 (A0A8C4R6J3)
  L-cysteine + L-glutamate + ATP = gamma-L-glutamyl-L-cysteine + ADP + phosphate + H(+) [RHEA:13285]
Step 2 of 2: glutathione synthase (EC 6.3.2.3). Genes: ENSEBUG00000003571.1 (A0A8C4PY86), ENSEBUG00000006410.1 (A0A8C4Q4N2)
  gamma-L-glutamyl-L-cysteine + glycine + ATP = glutathione + ADP + phosphate + H(+) [RHEA:13557]

Not placed at a step:
Other members. Genes: ENSEBUG00000014921.1 (A0A8C4R4F8)
